One subsystem of EMBL GEMs Fervidicella metallireducens AeB, a genome-scale metabolic model of Fervidicella metallireducens AeB: 4 reactions and 4 genes.
The model file names no subsystems; reactions are grouped by the subsystem or pathway that their identifiers have in BiGG, VMH, KEGG or MetaCyc, so a group may be only a fragment of its pathway.

- AMP + Inorganic triphosphate ⇌ ADP + Diphosphate in the cytosol. Adenylate kinase (Inorganic triphosphate) (EC 2.7.4.3), encoded by WP_035381013.1.
- CMP + H+ + H2O → Ammonium + UMP in the cytosol. CMP deaminase (EC 3.5.4.12), encoded by WP_035377199.1.
- ATP + Ammonium + UTP → ADP + CTP + 2 H+ + Phosphate in the cytosol. CTP synthase  NH3 (EC 6.3.4.2), encoded by WP_035377167.1.
- H+ + H2O + 5-Methylcytosine ⇌ Ammonium + Thymine in the cytosol. 5-Methylcytosine aminohydrolase (EC 3.5.4.1), encoded by WP_035380354.1.

Subsystem: Nucleotide Metabolism